# Chromatin organisation > nucleosome remodeling > other chromatin remodeling activities

Organism: Triticum turgidum
Source: MapMan bin assignment (PLAZA 5.0)

Chromatin organisation > nucleosome remodeling > other chromatin remodeling activities > Rad54-like group (3):
TRITD1Av1G088560, TRITD1Bv1G090650, TRITD6Bv1G188220

Chromatin organisation > nucleosome remodeling > other chromatin remodeling activities > SSO1653-like group (9):
TRITD2Bv1G078920, TRITD3Bv1G262930, TRITD3Av1G269060, TRITD1Av1G230040, TRITD2Av1G028070, TRITD3Bv1G027490, TRITD2Bv1G266220, TRITD3Av1G023460, TRITD2Av1G063620

Chromatin organisation > nucleosome remodeling > other chromatin remodeling activities > Rad5/16-like group (14):
TRITD2Av1G264620, TRITD2Bv1G055390, TRITD2Av1G041230, TRITD2Av1G092330, TRITD2Av1G017010, TRITD2Bv1G227330, TRITD7Bv1G101900, TRITD2Bv1G094690, TRITD3Av1G200610, TRITD6Bv1G050510, TRITD1Bv1G020250, TRITD2Bv1G022070, TRITD6Av1G037380, TRITD7Av1G147390

Chromatin organisation > nucleosome remodeling > other chromatin remodeling activities > SMARCAL1-like group (4):
TRITD2Av1G044710, TRITD2Av1G061710, TRITD2Bv1G059260, TRITD2Bv1G072520

Identifier: 12.4.8
Parent bin: Chromatin organisation > nucleosome remodeling
Child terms with annotated genes: Chromatin organisation > nucleosome remodeling > other chromatin remodeling activities > Rad54-like group (3); Chromatin organisation > nucleosome remodeling > other chromatin remodeling activities > SSO1653-like group (9); Chromatin organisation > nucleosome remodeling > other chromatin remodeling activities > Rad5/16-like group (14); Chromatin organisation > nucleosome remodeling > other chromatin remodeling activities > SMARCAL1-like group (4)
